Galactose metabolism in Streptosporangium subroseum

Class: Carbohydrate metabolism. Proteins placed by automatic annotation (unreviewed entries).

Member: galactokinase (EC 2.7.1.6). Genes: galK (SAMN05216276_10596, A0A239NJB1)
  alpha-D-galactose + ATP = alpha-D-galactose 1-phosphate + ADP + H(+) [RHEA:13553]
Member: UDP-glucose--hexose-1-phosphate uridylyltransferase (EC 2.7.7.12). Genes: SAMN05216276_102612 (A0A239K8A4)
  alpha-D-galactose 1-phosphate + UDP-alpha-D-glucose = alpha-D-glucose 1-phosphate + UDP-alpha-D-galactose [RHEA:13989]
Member: UDP-glucose 4-epimerase (EC 5.1.3.2). Genes: SAMN05216276_104920 (A0A239MZQ3)
  UDP-alpha-D-glucose = UDP-alpha-D-galactose [RHEA:22168]
